A KEGG organism pathway
Organism: Hydrogenimonas sp. MAG (Prokaryotes > Bacteria > Campylobacterota > Hydrogenimonas)
Genes are placed on KEGG's reference pathway by orthology. The organism may not use every step.

Genes:
- NNO_1090: D-alanine--D-alanine ligase [K01921; EC 6.3.2.4]
- NNO_0345: alanine racemase [K01775; EC 5.1.1.1]
- NNO_1085: UDP-N-acetylmuramoylalanyl-D-glutamyl-2,6-diaminopimelate--D-alanyl-D-alanine ligase [K01929; EC 6.3.2.10]
- NNO_0285: phospho-N-acetylmuramoyl-pentapeptide-transferase [K01000; EC 2.7.8.13]
- NNO_1927: UDP-N-acetylglucosamine--N-acetylmuramyl-(pentapeptide) pyrophosphoryl-undecaprenol N-acetylglucosamine transferase [K02563; EC 2.4.1.227]

The pathway described above: Vancomycin resistance - Hydrogenimonas sp. MAG
KEGG pathway hyo01502
Class: Human Diseases > Drug resistance: antimicrobial
